A KEGG organism pathway
Organism: Mycobacterium florentinum (Prokaryotes > Bacteria > Actinomycetota > Mycobacterium)
Projected from a reference pathway through KEGG orthologs, so not all of it need apply to this organism.

Reaction sequence 1 (genes listed for only part of it):
1. D-Glyceraldehyde 3-phosphate + Pyruvate <=> 1-Deoxy-D-xylulose 5-phosphate. Pyruvate + D-Glyceraldehyde 3-phosphate <=> 1-Deoxy-D-xylulose 5-phosphate + CO2 (R05636, EC 2.2.1.7). Catalysed by 1-deoxy-D-xylulose-5-phosphate synthase: dxs (MFLOJ_14030).
2. 1-Deoxy-D-xylulose 5-phosphate => 2-C-Methyl-D-erythritol 4-phosphate. 2-C-Methyl-D-erythritol 4-phosphate + NADP+ <=> 1-Deoxy-D-xylulose 5-phosphate + NADPH + H+ (R05688, EC 1.1.1.267). Catalysed by 1-deoxy-D-xylulose-5-phosphate reductoisomerase: dxr (MFLOJ_16060).
3. 2-C-Methyl-D-erythritol 4-phosphate => 4-(Cytidine 5'-diphospho)-2-C-methyl-D-erythritol. 2-C-Methyl-D-erythritol 4-phosphate + CTP <=> 4-(Cytidine 5'-diphospho)-2-C-methyl-D-erythritol + Diphosphate (R05633, EC 2.7.7.60). Catalysed by 2-C-methyl-D-erythritol 4-phosphate cytidylyltransferase: ispD (MFLOJ_40450).
4. 4-(Cytidine 5'-diphospho)-2-C-methyl-D-erythritol => 2-Phospho-4-(cytidine 5'-diphospho)-2-C-methyl-D-erythritol. 4-(Cytidine 5'-diphospho)-2-C-methyl-D-erythritol + ATP <=> 2-Phospho-4-(cytidine 5'-diphospho)-2-C-methyl-D-erythritol + ADP (R05634, EC 2.7.1.148). Catalysed by 4-diphosphocytidyl-2-C-methyl-D-erythritol kinase: ispE (MFLOJ_46650).
5. 2-Phospho-4-(cytidine 5'-diphospho)-2-C-methyl-D-erythritol => 2-C-Methyl-D-erythritol 2,4-cyclodiphosphate. 2-Phospho-4-(cytidine 5'-diphospho)-2-C-methyl-D-erythritol <=> 2-C-Methyl-D-erythritol 2,4-cyclodiphosphate + CMP (R05637, EC 4.6.1.12). Catalysed by 2-C-methyl-D-erythritol 2,4-cyclodiphosphate synthase: ispF (MFLOJ_40460).
6. 2-C-Methyl-D-erythritol 2,4-cyclodiphosphate => 1-Hydroxy-2-methyl-2-butenyl 4-diphosphate. 2-C-Methyl-D-erythritol 2,4-cyclodiphosphate + 2 Reduced ferredoxin <=> 1-Hydroxy-2-methyl-2-butenyl 4-diphosphate + H2O + 2 Oxidized ferredoxin (R08689, EC 1.17.7.1). Catalysed by (E)-4-hydroxy-3-methylbut-2-enyl-diphosphate synthase: ispG (MFLOJ_16040). Alternatively: 1-Hydroxy-2-methyl-2-butenyl 4-diphosphate + H2O + Oxidized flavodoxin <=> 2-C-Methyl-D-erythritol 2,4-cyclodiphosphate + Reduced flavodoxin (R10859, EC 1.17.7.3). Catalysed by (E)-4-hydroxy-3-methylbut-2-enyl-diphosphate synthase: ispG.
7. 1-Hydroxy-2-methyl-2-butenyl 4-diphosphate => Isopentenyl diphosphate. 1-Hydroxy-2-methyl-2-butenyl 4-diphosphate + 2 Reduced ferredoxin + 2 H+ <=> Isopentenyl diphosphate + 2 Oxidized ferredoxin + H2O (R05884, EC 1.17.7.4). Catalysed by 4-hydroxy-3-methylbut-2-en-1-yl diphosphate reductase: ispH1 (MFLOJ_47490).
8. Isopentenyl diphosphate <=> Dimethylallyl diphosphate. Reaction R01123. No gene is listed for this step.

Reaction sequence 2:
1. Dimethylallyl diphosphate + Isopentenyl diphosphate => Geranyl diphosphate. Dimethylallyl diphosphate + Isopentenyl diphosphate <=> Diphosphate + Geranyl diphosphate (R01658, EC 2.5.1.1). Catalysed by geranylgeranyl diphosphate synthase, type I: idsA2 (MFLOJ_01520); geranylgeranyl diphosphate synthase, type II: MFLOJ_14940.
2. Geranyl diphosphate + Isopentenyl diphosphate => trans,trans-Farnesyl diphosphate. Geranyl diphosphate + Isopentenyl diphosphate <=> Diphosphate + trans,trans-Farnesyl diphosphate (R02003, EC 2.5.1.10). Catalysed by geranylgeranyl diphosphate synthase, type I: idsA2; geranylgeranyl diphosphate synthase, type II: MFLOJ_14940.
3. trans,trans-Farnesyl diphosphate + Isopentenyl diphosphate => Geranylgeranyl diphosphate. trans,trans-Farnesyl diphosphate + Isopentenyl diphosphate <=> Diphosphate + Geranylgeranyl diphosphate (R02061, EC 2.5.1.29). Catalysed by geranylgeranyl diphosphate synthase, type I: idsA2; geranylgeranyl diphosphate synthase, type II: MFLOJ_14940.

Further reactions:
- Acetyl-CoA <=> Acetoacetyl-CoA. 2 Acetyl-CoA <=> CoA + Acetoacetyl-CoA (R00238, EC 2.3.1.16, 2.3.1.9). Catalysed by acetyl-CoA C-acetyltransferase: MFLOJ_05940, MFLOJ_07740, MFLOJ_18480, fadA2 (MFLOJ_30610), fadA6 (MFLOJ_40820), MFLOJ_40910, ltp3 (MFLOJ_41140), fadA (MFLOJ_44170), MFLOJ_44830, atoB_1 (MFLOJ_45350), MFLOJ_45700, fadA3 (MFLOJ_47160), fadA4 (MFLOJ_50210), MFLOJ_50550, MFLOJ_50840, MFLOJ_55140, MFLOJ_55160, atoB_2 (MFLOJ_57820), MFLOJ_58310.
- Acetoacetyl-CoA + Acetyl-CoA => (S)-3-Hydroxy-3-methylglutaryl-CoA. (S)-3-Hydroxy-3-methylglutaryl-CoA + CoA <=> Acetyl-CoA + H2O + Acetoacetyl-CoA (R01978, EC 2.3.3.10). Catalysed by hydroxymethylglutaryl-CoA synthase: MFLOJ_55150.
- Geranyl diphosphate + Isopentenyl diphosphate => 2-cis,6-trans-Farnesyl diphosphate. Geranyl diphosphate + Isopentenyl diphosphate <=> 2-cis,6-trans-Farnesyl diphosphate + Diphosphate (R08528, EC 2.5.1.68). Catalysed by short-chain Z-isoprenyl diphosphate synthase: MFLOJ_47280.
- 2-cis,6-trans-Farnesyl diphosphate => trans,octacis-Decaprenyl diphosphate. 2-cis,6-trans-Farnesyl diphosphate + 7 Isopentenyl diphosphate <=> trans,octacis-Decaprenyl diphosphate + 7 Diphosphate (R09244, EC 2.5.1.86). Catalysed by trans,polycis-decaprenyl diphosphate synthase: uppS (MFLOJ_53690).
- 1-Hydroxy-2-methyl-2-butenyl 4-diphosphate => Dimethylallyl diphosphate. Dimethylallyl diphosphate + 2 Oxidized ferredoxin + H2O <=> 1-Hydroxy-2-methyl-2-butenyl 4-diphosphate + 2 Reduced ferredoxin + 2 H+ (R08210, EC 1.17.7.4). Catalysed by 4-hydroxy-3-methylbut-2-en-1-yl diphosphate reductase: ispH1.

The pathway described above: Terpenoid backbone biosynthesis - Mycobacterium florentinum
KEGG pathway mfj00900
Class: Metabolism > Metabolism of terpenoids and polyketides

Terpenoids, also known as isoprenoids, are a large class of natural products consisting of isoprene (C5) units. There are two biosynthetic pathways, the mevalonate pathway and the non-mevalonate pathway or the MEP/DOXP pathway, for the terpenoid building blocks: isopentenyl diphosphate (IPP) and dimethylallyl diphosphate (DMAPP). The action of prenyltransferases then generates higher-order building blocks: geranyl diphosphate (GPP), farsenyl diphosphate (FPP), and geranylgeranyl diphosphate (GGPP), which are the precursors of monoterpenoids (C10), sesquiterpenoids (C15), and diterpenoids (C20), respectively. Condensation of these building blocks gives rise to the precursors of sterols (C30) and carotenoids (C40). The MEP/DOXP pathway is absent in higher animals and fungi, but in green plants the MEP/DOXP and mevalonate pathways co-exist in separate cellular compartments. The MEP/DOXP pathway, operating in the plastids, is responsible for the formation of essential oil monoterpenes and linalyl acetate, some sesquiterpenes, diterpenes, and carotenoids and phytol. The mevalonate pathway, operating in the cytosol, gives rise to triterpenes, sterols, and most sesquiterpenes.
